Complex: Predicted complex CGREF1-GMDS-TNKS-TNKS2
Organism: Homo sapiens
Complex Portal accession: CPX-12084

Components:
- GMDS (GDP-mannose 4,6 dehydratase, UniProt O60547)
- TNKS (Poly [ADP-ribose] polymerase tankyrase-1, UniProt O95271)
- CGREF1 (Cell growth regulator with EF hand domain protein 1, UniProt Q99674)
- TNKS2 (Poly [ADP-ribose] polymerase tankyrase-2, UniProt Q9H2K2)

hu.MAP: huMAP3_10123.1
Evidence: machine learning method evidence used in automatic assertion (ECO:0008004)